Carbapenem biosynthesis - Mangrovibacter phragmitis
KEGG pathway mphg00332
Organism: Mangrovibacter phragmitis (Prokaryotes > Bacteria > Enterobacteria > Mangrovibacter)
The steps and any description are KEGG's general ones. This genome's genes are matched to them by orthology.
Class: Metabolism > Biosynthesis of other secondary metabolites

Carbapenems are broad-spectrum beta-lactam antibiotics, which are often considered as the antibiotics of last resort. A naturally occurring carbapenem, thienamycin, was first discovered in Streptomyces cattleya. This diagram shows how a simple carbapenem, carbapenem-3-carboxylate, is synthesized from malonyl-CoA and pyrroline-5-carboxylate. For structurally complex carbapenems, such as thienamycin, olivanic acid, epi-thienamycin and carbapenems of the OA-6129 group, uncertainty remains about the mechanism and timing for the inversion of the C-5 carbapenam bridgehead, the desaturation of the C-2/C-3 bond and the attachment of the C-2 and C-6 side chains.

Reactions
* L-Glutamate => L-Glutamyl 5-phosphate. ATP + L-Glutamate <=> ADP + L-Glutamyl 5-phosphate (R00239, EC 2.7.2.11). Catalysed by glutamate 5-kinase: proB (MPHASIOC01_004372).
* L-Glutamyl 5-phosphate => L-Glutamate 5-semialdehyde. L-Glutamate 5-semialdehyde + Orthophosphate + NADP+ <=> L-Glutamyl 5-phosphate + NADPH + H+ (R03313, EC 1.2.1.41). Catalysed by glutamate-5-semialdehyde dehydrogenase: proA (MPHASIOC01_004371).
